# Carbohydrate metabolism > nucleotide sugar biosynthesis > UDP-D-galacturonic acid biosynthesis > UDP-D-glucuronic acid 4-epimerase

Organism: Magnolia biondii
Source: MapMan bin assignment (PLAZA 5.0)

Genes assigned to this bin (5):
- MBI04_g30226_MAGBIO
- MBI07_g45037_MAGBIO
- MBI12_g31641_MAGBIO
- MBI14_g41162_MAGBIO
- MBI15_g07479_MAGBIO

Identifier: 3.13.4.1
Parent bin: Carbohydrate metabolism > nucleotide sugar biosynthesis > UDP-D-galacturonic acid biosynthesis
